Pyridoxal 5'-phosphate salvage in Novosphingobium lindaniclasticum LE124

Class: Cofactor metabolism. Proteins placed by automatic annotation (unreviewed entries).

Sub-pathway: pyridoxal 5'-phosphate from pyridoxine 5'-phosphate
Step 1 of 1: pyridoxal 5'-phosphate synthase (EC 1.4.3.5). Genes: pdxH (L284_09870, T0J2G1)
  pyridoxine 5'-phosphate + O2 = pyridoxal 5'-phosphate + H2O2 [RHEA:15149]
  pyridoxamine 5'-phosphate + O2 + H2O = pyridoxal 5'-phosphate + H2O2 + NH4(+) [RHEA:15817]
